Cofactor and Prosthetic Group Biosynthesis in Parapedobacter indicus RK1
Subsystem of EMBL GEMs Parapedobacter indicus RK1, a genome-scale metabolic model of Parapedobacter indicus RK1. It holds 109 reactions and 107 genes.
The model file names no subsystems; reactions are grouped by the subsystem or pathway that their identifiers have in BiGG, VMH, KEGG or MetaCyc, so a group may be only a fragment of its pathway.

- Chorismate + L-Glutamine → 4-amino-4-deoxychorismate + L-Glutamate in the cytosol. 4-amino-4-deoxychorismate synthase (EC 2.6.1.85), encoded by WP_090624170.1 and WP_090626950.1.
- 4-amino-4-deoxychorismate → 4-Aminobenzoate + H+ + Pyruvate in the cytosol. 4-aminobenzoate synthase (EC 4.1.3.38), encoded by WP_090628914.1 or WP_090630062.1.
- 4-Aminobenzoate + 6-hydroxymethyl-dihydropterin pyrophosphate → Dihydropteroate + Diphosphate in the cytosol. Dihydropteroate synthase (EC 2.5.1.15), encoded by WP_001043260.1 or WP_090627581.1.
- ATP + Dihydropteroate + L-Glutamate → ADP + 7,8-Dihydrofolate + H+ + Phosphate in the cytosol. Dihydrofolate synthase (EC 6.3.2.17), encoded by WP_090623305.1.
- 7,8-Dihydrofolate + H+ + NADPH ⇌ NADP+ + 5,6,7,8-Tetrahydrofolate in the cytosol. Dihydrofolate reductase (EC 1.5.1.3), encoded by WP_090623909.1 or WP_090628144.1.
- Glyceraldehyde 3-phosphate + H+ + Pyruvate → CO2 + 1-deoxy-D-xylulose 5-phosphate in the cytosol. 1-deoxy-D-xylulose 5-phosphate synthase (EC 2.2.1.7), encoded by WP_090630597.1.
- 1-deoxy-D-xylulose 5-phosphate + H+ + NADPH → 2-C-methyl-D-erythritol 4-phosphate + NADP+ in the cytosol. 1-deoxy-D-xylulose reductoisomerase (EC 1.1.1.267), encoded by WP_090629726.1.
- 2-C-methyl-D-erythritol 4-phosphate + CTP + H+ → 4-(cytidine 5'-diphospho)-2-C-methyl-D-erythritol + Diphosphate in the cytosol. 2-C-methyl-D-erythritol 4-phosphate cytidylyltransferase (EC 2.7.7.60), encoded by WP_090629188.1.
- 4-(cytidine 5'-diphospho)-2-C-methyl-D-erythritol + ATP → 2-phospho-4-(cytidine 5'-diphospho)-2-C-methyl-D-erythritol + ADP + H+ in the cytosol. 4-(cytidine 5'-diphospho)-2-C-methyl-D-erythritol kinase (EC 2.7.1.148), encoded by WP_090623736.1.
- 2-phospho-4-(cytidine 5'-diphospho)-2-C-methyl-D-erythritol → 2-C-methyl-D-erythritol 2,4-cyclodiphosphate + CMP in the cytosol. 2-C-methyl-D-erythritol 2,4-cyclodiphosphate synthase (EC 4.6.1.12), encoded by WP_090624831.1.
- 1-deoxy-D-xylulose 5-phosphate + NAD+ + O-Phospho-4-hydroxy-L-threonine → CO2 + H+ + 2 H2O + NADH + Pyridoxine 5'-phosphate + Phosphate in the cytosol. Pyridoxine 5'-phosphate synthase, encoded by WP_090628329.1 or (WP_090627365.1 and WP_090628329.1).
- O2 + Pyridoxine 5'-phosphate → Hydrogen peroxide + Pyridoxal 5'-phosphate in the cytosol. Pyridoxine 5'-phosphate oxidase (EC 1.4.3.5), encoded by WP_090624770.1 or WP_090626553.1.
- D-Alanine + Pyridoxal 5'-phosphate → Pyridoxamine 5'-phosphate + Pyruvate in the cytosol. D-alanine transaminase, encoded by WP_090628563.1.
- H2O + Pyridoxamine 5'-phosphate → Phosphate + Pyridoxamine in the cytosol. Hypothetical enyme (EC 3.1.3.74), no gene assigned.
- H2O + O2 + Pyridoxamine 5'-phosphate → Hydrogen peroxide + Ammonium + Pyridoxal 5'-phosphate in the cytosol. Pyridoxamine 5'-phosphate oxidase (EC 1.4.3.5), encoded by WP_090624770.1 or WP_090626553.1.
- L-Alanine + Pyridoxal 5'-phosphate → Pyridoxamine 5'-phosphate + Pyruvate in the cytosol. Alanine transaminase, encoded by WP_090628563.1.
- ATP + Dehydroglycine + 1-deoxy-D-xylulose 5-phosphate + H+ + IscS with bound sulfur + NADPH → 4-Methyl-5-(2-phosphoethyl)-thiazole + AMP + CO2 + 2 H2O + IscS sulfur acceptor protein + NADP+ + Diphosphate in the cytosol. Thiazole phosphate synthesis, no gene assigned.
- 2-Methyl-4-amino-5-hydroxymethylpyrimidine diphosphate + 4-Methyl-5-(2-phosphoethyl)-thiazole + H+ → Diphosphate + Thiamin monophosphate in the cytosol. Thiamine-phosphate diphosphorylase (EC 2.5.1.3), encoded by WP_090628801.1 or WP_090632294.1.
- ATP + Thiamin monophosphate → ADP + Thiamine diphosphate in the cytosol. Thiamine-phosphate kinase (EC 2.7.4.16), encoded by WP_090626784.1.
- L-Cysteine + IscS sulfur acceptor protein → L-Alanine + IscS with bound sulfur in the cytosol. ISC Cysteine desulfuration, encoded by WP_090626596.1 or WP_090628962.1.
- ATP + L-Cysteine + L-Glutamate → ADP + Gamma-L-Glutamyl-L-cysteine + H+ + Phosphate in the cytosol. Gamma-glutamylcysteine synthetase (EC 6.3.2.2), no gene assigned.
- ATP + Gamma-L-Glutamyl-L-cysteine + Glycine → ADP + Reduced glutathione + H+ + Phosphate in the cytosol. Glutathione synthetase (EC 6.3.2.3), encoded by WP_090622638.1.
- Oxidized glutathione + H+ + NADPH ⇌ 2 Reduced glutathione + NADP+ in the cytosol. Glutathione oxidoreductase (EC 1.8.1.7), no gene assigned.
- ATP + L-Glutamate + TRNA (Glu) → AMP + L-Glutamyl-tRNA(Glu) + Diphosphate in the cytosol. Glutamyl-tRNA synthetase (EC 6.1.1.24), encoded by WP_090627375.1 or WP_090627563.1.
- L-Glutamyl-tRNA(Glu) + H+ + NADPH → L-Glutamate 1-semialdehyde + NADP+ + TRNA (Glu) in the cytosol. Glutamyl-tRNA reductase (EC 1.2.1.70), encoded by WP_090628864.1.
- L-Glutamate 1-semialdehyde ⇌ 5-Amino-4-oxopentanoate in the cytosol. Glutamate-1-semialdehyde aminotransferase (EC 5.4.3.8), encoded by WP_090625630.1 or WP_090628485.1.
- 2 5-Amino-4-oxopentanoate → H+ + 2 H2O + Porphobilinogen in the cytosol. Porphobilinogen synthase (EC 4.2.1.24), encoded by WP_090628484.1.
- H2O + 4 Porphobilinogen → Hydroxymethylbilane + 4 Ammonium in the cytosol. Hydroxymethylbilane synthase (EC 4.3.1.8), encoded by WP_090628865.1.
- Hydroxymethylbilane → H2O + Uroporphyrinogen III in the cytosol. Uroporphyrinogen-III synthase (EC 4.2.1.75), encoded by WP_090628789.1 or WP_090631376.1.
- 2 S-Adenosyl-L-methionine + Uroporphyrinogen III → 2 S-Adenosyl-L-homocysteine + Dihydrosirohydrochlorin + H+ in the cytosol. Uroporphyrinogen methyltransferase (EC 2.1.1.107), encoded by WP_090623768.1 or WP_090628132.1 or WP_090629047.1 or WP_090631376.1.
- Dihydrosirohydrochlorin + NAD+ → H+ + NADH + Sirohydrochlorin in the cytosol. Sirohydrochlorin dehydrogenase (NAD) (EC 1.3.1.76), encoded by WP_090629047.1.
- Fe2+ + Sirohydrochlorin → 3 H+ + Siroheme in the cytosol. Sirohydrochlorin ferrochelatase (EC 4.99.1.4), encoded by WP_090629047.1.
- 4 H+ + Uroporphyrinogen III → 4 CO2 + Coproporphyrinogen III in the cytosol. Uroporphyrinogen decarboxylase (uroporphyrinogen III) (EC 4.1.1.37), encoded by WP_090628034.1.
- Coproporphyrinogen III + 2 H+ + O2 → 2 CO2 + 2 H2O + Protoporphyrinogen IX in the cytosol. Coproporphyrinogen oxidase (O2 required) (EC 1.3.3.3), encoded by WP_090624164.1 or WP_090627747.1.
- 1.5 O2 + Protoporphyrinogen IX → 3 H2O + Protoporphyrin in the cytosol. Protoporphyrinogen oxidase (aerobic) (EC 1.3.3.4), encoded by WP_090628435.1 or WP_090629213.1 or WP_090631605.1.
- Fe2+ + Protoporphyrin → 2 H+ + Protoheme in the cytosol. Ferrochelatase (EC 4.99.1.1), encoded by WP_090626739.1.
- 2 S-Adenosyl-L-methionine + Coproporphyrinogen III → 2 CO2 + 2 5'-Deoxyadenosine + 2 L-Methionine + Protoporphyrinogen IX in the cytosol. Oxygen Independent coproporphyrinogen-III oxidase (EC 1.3.99.22), encoded by WP_090622281.1.
- 5'-Deoxyadenosine + H2O → 5'-deoxyribose + Adenine in the cytosol. 5'-deoxyadenosine nuclosidase, no gene assigned.
- L-Glutamate + 2-Oxo-3-hydroxy-4-phosphobutanoate ⇌ 2-Oxoglutarate + O-Phospho-4-hydroxy-L-threonine in the cytosol. O-Phospho-4-hydroxy-L-threonine:2-oxoglutarate aminotransferase (EC 2.6.1.52), encoded by WP_090629021.1.
- H2O + O-Phospho-4-hydroxy-L-threonine → 4-Hydroxy-L-threonine + Phosphate in the cytosol. 4-Hydroxy-L-threonine synthase (EC 4.2.3.1), encoded by WP_090627980.1.
- 4-Hydroxy-L-threonine + ATP → ADP + H+ + O-Phospho-4-hydroxy-L-threonine in the cytosol. 4-Hydroxy-L-threonine kinase (EC 2.7.1), no gene assigned.
- 5-amino-1-(5-phospho-D-ribosyl)imidazole + H2O → 4-Amino-2-methyl-5-phosphomethylpyrimidine + 2 Formate + 4 H+ in the cytosol. 4-amino-2-methyl-5-phosphomethylpyrimidine synthetase, encoded by WP_090628798.1.
- 4-Amino-2-methyl-5-phosphomethylpyrimidine + ATP → 2-Methyl-4-amino-5-hydroxymethylpyrimidine diphosphate + ADP in the cytosol. Phosphomethylpyrimidine kinase (EC 2.7.4.7), encoded by WP_090632294.1.
- 5-amino-1-(5-phospho-D-ribosyl)imidazole + H2O + NAD+ → 4-Amino-2-methyl-5-phosphomethylpyrimidine + 2 Formate + 3 H+ + NADH in the cytosol. 4-amino-2-methyl-5-phosphomethylpyrimidine synthetase, encoded by WP_090628798.1.
- L-Aspartate + H+ → Beta-Alanine + CO2 in the cytosol. Aspartate 1-decarboxylase (EC 4.1.1.15), encoded by WP_090623366.1 or WP_090624839.1.
- Beta-Alanine + ATP + (R)-Pantoate → AMP + H+ + (R)-Pantothenate + Diphosphate in the cytosol. Pantothenate synthase (EC 6.3.2.1), encoded by WP_090624837.1.
- ATP + (R)-Pantothenate → D-4'-Phosphopantothenate + ADP + H+ in the cytosol. Pantothenate kinase (EC 2.7.1.33), encoded by WP_090623915.1 or WP_090626574.1.
- D-4'-Phosphopantothenate + CTP + L-Cysteine → N-((R)-4-Phosphopantothenoyl)-L-cysteine + CMP + H+ + Diphosphate in the cytosol. Phosphopantothenate-cysteine ligase (EC 6.3.2.5), encoded by WP_090626773.1.
- N-((R)-4-Phosphopantothenoyl)-L-cysteine + H+ → CO2 + Pantetheine 4'-phosphate in the cytosol. Phosphopantothenoylcysteine decarboxylase (EC 4.1.1.36), encoded by WP_090626773.1.
- ATP + H+ + Pantetheine 4'-phosphate → Dephospho-CoA + Diphosphate in the cytosol. Pantetheine-phosphate adenylyltransferase (EC 2.7.7.3), encoded by WP_090629270.1.
- ATP + Dephospho-CoA → ADP + CoA + H+ in the cytosol. Dephospho-CoA kinase (EC 2.7.1.24), encoded by WP_090623616.1.
- L-Aspartate + Ubiquinone-8 → H+ + Iminoaspartate + Ubiquinol-8 in the cytosol. L-aspartate oxidase, encoded by WP_090626786.1.
- Dihydroxyacetone phosphate + Iminoaspartate → 2 H2O + Phosphate + Quinolinate in the cytosol. Quinolinate synthase (EC 2.5.1.72), encoded by WP_090626785.1.
- 2 H+ + 5-Phospho-alpha-D-ribose 1-diphosphate + Quinolinate → CO2 + Nicotinate D-ribonucleotide + Diphosphate in the cytosol. Nicotinate-nucleotide diphosphorylase (carboxylating) (EC 2.4.2.19), encoded by WP_090626556.1.
- L-Aspartate + Menaquinone 8 → H+ + Iminoaspartate + Menaquinol 8 in the cytosol. L-aspartate oxidase, encoded by WP_090626786.1.
- L-Aspartate + Fumarate → H+ + Iminoaspartate + Succinate in the cytosol. L-aspartate oxidase (EC 1.5.99), encoded by WP_090626786.1.
- L-Aspartate + O2 → H+ + Hydrogen peroxide + Iminoaspartate in the cytosol. L-aspartate oxidase (EC 1.4.3.16), encoded by WP_090626786.1.
- Chorismate → 4-Hydroxybenzoate + Pyruvate in the cytosol. Chorismate pyruvate lyase (EC 4.1.3.40), encoded by WP_090626947.1.
- D-Ribulose 5-phosphate → 3,4-dihydroxy-2-butanone 4-phosphate + Formate + H+ in the cytosol. 3,4-Dihydroxy-2-butanone-4-phosphate synthase (EC 4.1.99.12), encoded by WP_090622384.1 or WP_090628013.1.
- 4-(1-D-Ribitylamino)-5-aminouracil + 3,4-dihydroxy-2-butanone 4-phosphate → 6,7-Dimethyl-8-(1-D-ribityl)lumazine + 2 H2O + Phosphate in the cytosol. Riboflavin synthase (EC 2.5.1.78), encoded by WP_090627573.1 or (WP_090623755.1 and WP_090627573.1).
- 2 6,7-Dimethyl-8-(1-D-ribityl)lumazine → 4-(1-D-Ribitylamino)-5-aminouracil + Riboflavin in the cytosol. Riboflavin synthase (EC 2.5.1.9), encoded by WP_090627573.1 or (WP_090623755.1 and WP_090627573.1).
- ATP + Riboflavin → ADP + FMN + H+ in the cytosol. Riboflavin kinase (EC 2.7.1.26), encoded by WP_090629640.1.
- ATP + FMN + H+ → FAD + Diphosphate in the cytosol. FMN adenylyltransferase (EC 2.7.7.2), encoded by WP_090629640.1.
- FMN + H+ + NADH → Reduced FMN + NAD+ in the cytosol. FMN reductase (EC 1.5.1.42), encoded by WP_090626967.1 or WP_090632546.1.
- H+ + 1-hydroxy-2-methyl-2-(E)-butenyl 4-diphosphate + NADH → Dimethylallyl diphosphate + H2O + NAD+ in the cytosol. 1-hydroxy-2-methyl-2-(E)-butenyl 4-diphosphate reductase (dmpp) (EC 1.17.1.2), encoded by WP_090626740.1 or WP_090630048.1.
- Dimethylallyl diphosphate + Isopentenyl diphosphate → Geranyl diphosphate + Diphosphate in the cytosol. Dimethylallyltranstransferase (EC 2.5.1.1), encoded by WP_090625952.1 or WP_090627843.1.
- Geranyl diphosphate + Isopentenyl diphosphate → Farnesyl diphosphate + Diphosphate in the cytosol. Geranyltranstransferase (EC 2.5.1.10), encoded by WP_090625952.1 or WP_090627843.1.
- Farnesyl diphosphate + 5 Isopentenyl diphosphate → All-trans-Octaprenyl diphosphate + 5 Diphosphate in the cytosol. Octaprenyl pyrophosphate synthase (EC 2.5.1.90), encoded by WP_090625952.1.
- 1,4-Dihydroxy-2-naphthoate + H+ + All-trans-Octaprenyl diphosphate → 2-Demethylmenaquinol 8 + CO2 + Diphosphate in the cytosol. 1,4-dihydroxy-2-naphthoate octaprenyltransferase (EC 2.5.1.74), encoded by WP_090624191.1 and WP_090629200.1.
- 2-Demethylmenaquinol 8 + S-Adenosyl-L-methionine → S-Adenosyl-L-homocysteine + H+ + Menaquinol 8 in the cytosol. S-adenosylmethione:2-demthylmenaquinole methyltransferase (menaquinone 8) (EC 2.1.1.163), encoded by WP_090622662.1 or WP_090625720.1.
- Farnesyl diphosphate + 8 Isopentenyl diphosphate → 8 Diphosphate + Undecaprenyl diphosphate in the cytosol. Undecaprenyl diphosphate synthase (EC 2.5.1, 2.5.1.31, 2.5.1.), encoded by WP_090622935.1.
- Isopentenyl diphosphate ⇌ Dimethylallyl diphosphate in the cytosol. Isopentenyl-diphosphate D-isomerase (EC 5.3.3.2), encoded by WP_090626691.1.
- D-Erythrose 4-phosphate + H2O + NAD+ ⇌ 4-Phospho-D-erythronate + 2 H+ + NADH in the cytosol. Erythrose 4-phosphate dehydrogenase (EC 1.2.1.72), encoded by WP_090623882.1 or WP_090629320.1.
- 4-Phospho-D-erythronate + NAD+ ⇌ H+ + NADH + 2-Oxo-3-hydroxy-4-phosphobutanoate in the cytosol. Erythronate 4-phosphate (4per) dehydrogenase (EC 1.1.1.290), encoded by WP_090628333.1.
- ATP + GDP → AMP + H+ + Guanosine 3',5'-bis(diphosphate) in the cytosol. GDP diphosphokinase (EC 2.7.6.5), encoded by WP_090624176.1.
- H2O + Guanosine 3',5'-bis(diphosphate) → GDP + Diphosphate in the cytosol. Guanosine-3',5'-bis(diphosphate) 3'-diphosphatase (EC 3.1.7.2), encoded by WP_090630185.1.
- Reduced glutathione + H2O → Cys-Gly + L-Glutamate in the periplasm. Glutathione hydralase (periplasmic) (EC 3.4.19, 3.4.19.13), encoded by WP_090624162.1.
- GTP + H2O → 2-Amino-4-hydroxy-6-(erythro-1,2,3-trihydroxypropyl)dihydropteridine triphosphate + Formate + H+ in the cytosol. GTP cyclohydrolase I (EC 3.5.4.16), encoded by WP_090630982.1.
- 2-Amino-4-hydroxy-6-(erythro-1,2,3-trihydroxypropyl)dihydropteridine triphosphate + H2O → Dihydroneopterin monophosphate + H+ + Diphosphate in the cytosol. Dihydroneopterin triphosphate pyrophosphatase (EC 3.6.1.67), encoded by WP_090622285.1 or WP_090630034.1 or WP_090630421.1 or WP_090631030.1.
- Dihydroneopterin monophosphate + H2O → Dihydroneopterin + Phosphate in the cytosol. Dihydroneopterin monophosphate dephosphorylase (EC 3.6.1.-), encoded by WP_090622285.1 or WP_090630034.1.
- Dihydroneopterin ⇌ 6-hydroxymethyl dihydropterin + Glycolaldehyde in the cytosol. Dihydroneopterin aldolase reversible (EC 4.1.2.25), encoded by WP_090630261.1.
- 6-hydroxymethyl dihydropterin + ATP → 6-hydroxymethyl-dihydropterin pyrophosphate + AMP + H+ in the cytosol. 6-hydroxymethyl-dihydropterin pyrophosphokinase (EC 2.7.6.3), encoded by WP_090631804.1.
- GTP + 3 H2O → 2,5-Diamino-6-(ribosylamino)-4-(3H)-pyrimidinone 5'-phosphate + Formate + 2 H+ + Diphosphate in the cytosol. GTP cyclohydrolase II (25drapp) (EC 3.5.4.25), encoded by WP_090628013.1.
- 2,5-Diamino-6-(ribosylamino)-4-(3H)-pyrimidinone 5'-phosphate + H+ + H2O → 5-Amino-6-(5'-phosphoribosylamino)uracil + Ammonium in the cytosol. Diaminohydroxyphosphoribosylaminopryrimidine deaminase (25drapp) (EC 3.5.4.26), encoded by WP_090629211.1.
- 5-Amino-6-(5'-phosphoribosylamino)uracil + H+ + NADPH → 5-Amino-6-(5'-phosphoribitylamino)uracil + NADP+ in the cytosol. 5-amino-6-(5-phosphoribosylamino)uracil reductase (EC 1.1.1.193), encoded by WP_090629211.1.
- 5-Amino-6-(5'-phosphoribitylamino)uracil + H2O → 4-(1-D-Ribitylamino)-5-aminouracil + Phosphate in the cytosol. Pyrimidine phosphatase (EC 3.1.3.-), no gene assigned.
- ATP + GTP → AMP + Guanosine 3'-diphosphate 5'-triphosphate + H+ in the cytosol. GTP diphosphokinase (EC 2.7.6.5), encoded by WP_090624176.1.
- Guanosine 3'-diphosphate 5'-triphosphate + H2O → GTP + Diphosphate in the cytosol. Guanosine 3'-diphosphate 5'-triphosphate 3'-diphosphatase (EC 3.1.7.2), encoded by WP_090630185.1.
- 4-Amino-5-hydroxymethyl-2-methylpyrimidine + ATP → 4-Amino-2-methyl-5-phosphomethylpyrimidine + ADP + H+ in the cytosol. Hydroxymethylpyrimidine kinase (ATP) (EC 2.7.1.49), encoded by WP_090632294.1.
- Chorismate ⇌ Isochorismate in the cytosol. Isochorismate synthase (EC 5.4.4.2), no gene assigned.
- H2O + Isochorismate → 2,3-Dihydro-2,3-dihydroxybenzoate + Pyruvate in the cytosol. Isochorismatase (EC 3.3.2.1), no gene assigned.
- 2,3-Dihydro-2,3-dihydroxybenzoate + NAD+ ⇌ 2,3-Dihydroxybenzoate + H+ + NADH in the cytosol. 2,3-dihydro-2,3-dihydroxybenzoate dehydrogenase (EC 1.3.1.28), encoded by WP_090625579.1 or WP_090632344.1.
- 2,3-Dihydroxybenzoate + ATP + H+ → (2,3-Dihydroxybenzoyl)adenylate + Diphosphate in the cytosol. 2,3-dihydroxybenzoate adenylate synthase (EC 2.7.7.58), no gene assigned.
- 3 (2,3-Dihydroxybenzoyl)adenylate + 3 L-seryl-AMP → 6 AMP + Enterochelin + 6 H+ in the cytosol. Enterochelin synthase, no gene assigned.
- H+ + 1-hydroxy-2-methyl-2-(E)-butenyl 4-diphosphate + NADH → H2O + Isopentenyl diphosphate + NAD+ in the cytosol. 1-hydroxy-2-methyl-2-(E)-butenyl 4-diphosphate reductase (ipdp) (EC 1.17.1.2), encoded by WP_090626740.1 or WP_090630048.1.
- 3-Methyl-2-oxobutanoate + H2O + 5,10-Methylenetetrahydrofolate → 2-Dehydropantoate + 5,6,7,8-Tetrahydrofolate in the cytosol. 3-methyl-2-oxobutanoate hydroxymethyltransferase (EC 2.1.2.11), encoded by WP_090630086.1.
- 2-Dehydropantoate + H+ + NADPH → NADP+ + (R)-Pantoate in the cytosol. 2-dehydropantoate 2-reductase (EC 1.1.1.169), encoded by WP_090625971.1.
- H2O + NAD+ → AMP + 2 H+ + NMN in the cytosol. NAD diphosphatase (EC 3.6.1.9), encoded by WP_090629069.1.
- ATP + H+ + NMN → NAD+ + Diphosphate in the cytosol. Nicotinamide-nucleotide adenylyltransferase (EC 2.7.7.18), encoded by WP_090626757.1 or WP_090628065.1.
- ATP + NAD+ → ADP + H+ + NADP+ in the cytosol. NAD kinase (EC 2.7.1.23), encoded by WP_090622943.1.
- ATP + Deamino-NAD+ + Ammonium → AMP + H+ + NAD+ + Diphosphate in the cytosol. NAD synthase (nh3) (EC 6.3.1.5), encoded by WP_090624855.1.
- H2O + NMN → Phosphate + N Ribosylnicotinamide C11H15N2O5 in the extracellular space. Nmn hydrolysis (EC 3.1.3.5), encoded by WP_090630718.1.
- H2O + Nicotinamide → Nicotinate + Ammonium in the cytosol. Nicotinamidase (EC 3.5.1.19), encoded by WP_090628553.1 or WP_090628830.1.
- ATP + Pyridoxal → ADP + H+ + Pyridoxal 5'-phosphate in the cytosol. Pyridoxal kinase (EC 2.7.1.35), no gene assigned.
- ATP + N Ribosylnicotinamide C11H15N2O5 → ADP + H+ + NMN in the cytosol. Ribosylnicotinamide kinase (EC 2.7.1.22), encoded by WP_090628065.1 or WP_090631673.1.
- ATP + H+ + L-Serine ⇌ Diphosphate + L-seryl-AMP in the cytosol. (L-seryl)adenylate synthase, encoded by WP_090629075.1.
- S-Adenosyl-L-methionine + NADPH + L-Tyrosine → P-Cresol + 5'-Deoxyadenosine + Dehydroglycine + H+ + L-Methionine + NADP+ in the cytosol. Tyrosine lyase (EC 4.1.99.19), encoded by WP_090628802.1.
- 2 [4Fe-4S] iron-sulfur cluster + 2 H+ + Hydrogen peroxide → 2 [3Fe-4S] damaged iron-sulfur cluster + 2 Fe3+ + 2 H2O in the cytosol. Iron-sulfur cluster damage (peroxide, spontaneous), spontaneous (no gene).
- [3Fe-4S] damaged iron-sulfur cluster + Fe2+ → [4Fe-4S] iron-sulfur cluster in the cytosol. Iron-sulfur cluster repair, encoded by WP_090628078.1.